L-alanine degradation II (to D-lactate) in Penicillium italicum
Subsystem of Pitalicum (Penicillium-GEMs), a genome-scale metabolic model of Penicillium italicum. It holds 3 reactions and 3 genes.
The model file names no subsystems; reactions are grouped by the subsystem or pathway that their identifiers have in BiGG, VMH, KEGG or MetaCyc, so a group may be only a fragment of its pathway.

reaction | equation | compartment | EC | gene rule | PMID
no name ENZRXN-13592 | 2-oxoglutarate + L-alanine <-> L-glutamate + pyruvate | CCO-CYTOSOL | - | KGO69166.1 | -
no name ENZRXN-13519 | H2O + NAD+ + L-glutamate <-> NADH + ammonium + H+ + 2-oxoglutarate | CCO-CYTOSOL | - | KGO64856.1 | -
no name ENZRXN-261 | pyruvate + NADH + H+ -> (R)-lactate + NAD+ | CCO-CYTOSOL | - | KGO74931.1 | -